Organism: Azospirillum thermophilum. Proteins placed by automatic annotation (unreviewed entries).

Member: glucosamine-1-phosphate N-acetyltransferase (EC 2.3.1.157); UDP-N-acetylglucosamine diphosphorylase (EC 2.7.7.23). Genes: glmU (DEW08_03135, A0A2S2CLB3)
  alpha-D-glucosamine 1-phosphate + acetyl-CoA = N-acetyl-alpha-D-glucosamine 1-phosphate + CoA + H(+) [RHEA:13725]
  N-acetyl-alpha-D-glucosamine 1-phosphate + UTP + H(+) = UDP-N-acetyl-alpha-D-glucosamine + diphosphate [RHEA:13509]
Member: UDP-3-O-(3-hydroxymyristoyl)glucosamine N-acyltransferase (EC 2.3.1.191). Genes: lpxD (DEW08_08805, A0A2S2CP72)
  a UDP-3-O-[(3R)-3-hydroxyacyl]-alpha-D-glucosamine + a (3R)-hydroxyacyl-[ACP] = a UDP-2-N,3-O-bis[(3R)-3-hydroxyacyl]-alpha-D-glucosamine + holo-[ACP] + H(+) [RHEA:53836]
Member: lipid-A-disaccharide synthase (EC 2.4.1.182). Genes: lpxB (DEW08_05895, A0A2S2CN07)
  a lipid X + a UDP-2-N,3-O-bis[(3R)-3-hydroxyacyl]-alpha-D-glucosamine = a lipid A disaccharide + UDP + H(+) [RHEA:67828]

Pathway: LPS lipid A biosynthesis (bacterial outer membrane biogenesis) in Azospirillum thermophilum.
